A KEGG organism pathway
Organism: Dickeya lacustris (Prokaryotes > Bacteria > Enterobacteria > Dickeya)
The steps and any description are KEGG's general ones. This genome's genes are matched to them by orthology.

Genes
* tolC (O1Q98_09690): outer membrane channel protein TolC [K12340]
* O1Q98_10760: TolC family protein [K12340]
* O1Q98_02760: type III secretion protein [K04056]
* sctC (O1Q98_02670): type III secretion system outer membrane ring subunit SctC [K03219]
* sctW (O1Q98_02740): type III secretion system gatekeeper subunit SctW [K04058]
* sctJ (O1Q98_02705): type III secretion inner membrane ring lipoprotein SctJ [K03222]
* sctR (O1Q98_02775): type III secretion system export apparatus subunit SctR [K03226]
* sctS (O1Q98_02780): type III secretion system export apparatus subunit SctS [K03227]
* sctT (O1Q98_02785): type III secretion system export apparatus subunit SctT [K03228]
* sctU (O1Q98_02790): type III secretion system export apparatus subunit SctU [K03229]
* sctV (O1Q98_02745): type III secretion system export apparatus subunit SctV [K03230]
* sctQ (O1Q98_02770): type III secretion system cytoplasmic ring protein SctQ [K03225]
* sctL (O1Q98_02695): type III secretion system stator protein SctL [K03223]
* gspD (O1Q98_05245): type II secretion system secretin GspD [K02453]
* gspS (O1Q98_05230): type II secretion system pilot lipoprotein GspS [K02465]
* gspC (O1Q98_05240): type II secretion system protein GspC [K02452]
* gspF (O1Q98_05255): type II secretion system inner membrane protein GspF [K02455]
* gspG (O1Q98_05260): type II secretion system major pseudopilin GspG [K02456]
* gspH (O1Q98_05265): type II secretion system minor pseudopilin GspH [K02457]
* gspI (O1Q98_05270): type II secretion system minor pseudopilin GspI [K02458]
* gspJ (O1Q98_05275): type II secretion system minor pseudopilin GspJ [K02459]
* gspK (O1Q98_05280): type II secretion system minor pseudopilin GspK [K02460]
* gspL (O1Q98_05285): type II secretion system protein GspL [K02461]
* O1Q98_05290: type II secretion system protein M [K02462]
* gspE (O1Q98_05250): type II secretion system ATPase GspE [K02454; EC 7.4.2.8]
* O1Q98_05295: A24 family peptidase [K02464; EC 3.4.23.43, 2.1.1.-]
* secD (O1Q98_17045): protein translocase subunit SecD [K03072]
* secF (O1Q98_17050): protein translocase subunit SecF [K03074]
* secE (O1Q98_10325): preprotein translocase subunit SecE [K03073]
* secG (O1Q98_08470): preprotein translocase subunit SecG [K03075]
* secY (O1Q98_13710): preprotein translocase subunit SecY [K03076]
* yajC (O1Q98_17040): preprotein translocase subunit YajC [K03210]
* yidC (O1Q98_11855): membrane protein insertase YidC [K03217]
* secA (O1Q98_14685): preprotein translocase subunit SecA [K03070; EC 7.4.2.8]
* secM (O1Q98_14680): secA translation cis-regulator SecM [K13301]
* secB (O1Q98_10550): protein-export chaperone SecB [K03071]
* ffh (O1Q98_07135): signal recognition particle protein [K03106; EC 3.6.5.4]
* tatA (O1Q98_10460): Sec-independent protein translocase subunit TatA [K03116]
* tatB (O1Q98_10455): Sec-independent protein translocase protein TatB [K03117]
* tatC (O1Q98_10450): Sec-independent protein translocase subunit TatC [K03118]
* tatE (O1Q98_17690): twin-arginine translocase subunit TatE [K03425]

The pathway described above: Bacterial secretion system - Dickeya lacustris
KEGG pathway dlc03070
Class: Environmental Information Processing > Membrane transport
